Vitamin B6 metabolism in Pusillimonas sp. T7-7
Subsystem of KBase model GCF_000209655.1, a genome-scale metabolic model of Pusillimonas sp. T7-7. It holds 8 reactions and 7 genes.
The model file names no subsystems; reactions are grouped by the subsystem or pathway that their identifiers have in BiGG, VMH, KEGG or MetaCyc, so a group may be only a fragment of its pathway.

- 1-deoxy-D-xylulose5-phosphate + 3-Amino-2-oxopropyl phosphate → 2 H2O + Phosphate + H+ + Pyridoxine phosphate in the cytosol. pyridoxine 5'-phosphate synthase (EC 2.6.99.2), encoded by PT7_RS04910.
- O2 + Pyridoxine phosphate → Pyridoxal phosphate + H2O2 in the cytosol. Pyridoxine 5-phosphate:oxygen oxidoreductase (deaminating) (EC 1.4.3.5), encoded by PT7_RS09905.
- H2O + NAD + D-Erythrose4-phosphate → NADH + 2 H+ + 4-Phosphoerythronate in the cytosol. D-erythrose 4-phosphate:NAD+ oxidoreductase (EC 1.2.1.72), encoded by PT7_RS09990 or PT7_RS05685.
- H2O + O2 + Pyridoxamine phosphate → NH3 + Pyridoxal phosphate + H2O2 in the cytosol. Pyridoxamine-5'-phosphate:oxygen oxidoreductase (deaminating) (EC 1.4.3.5), encoded by PT7_RS09905.
- NAD + 4-(Phosphonooxy)-threonine ⇌ NADH + H+ + 2-Amino-3-oxo-4-phosphonooxybutyrate in the cytosol. NAD-dependent threonine 4-phosphate dehydrogenase (EC 1.1.1.262), encoded by PT7_RS02275.
- H2O + 4-(Phosphonooxy)-threonine → Phosphate + 4-Hydroxy-L-threonine in the cytosol. O-Phospho-4-hydroxy-L-threonine phospho-lyase (adding water) (EC 4.2.3.1), encoded by PT7_RS02305.
- 2-Oxoglutarate + 4-(Phosphonooxy)-threonine ⇌ L-Glutamate + 2-Oxo-3-hydroxy-4-phosphobutanoate in the cytosol. O-Phospho-4-hydroxy-L-threonine:2-oxoglutarate aminotransferase (EC 2.6.1.52), encoded by PT7_RS07260.
- L-Glutamine + Glyceraldehyde3-phosphate + D-Ribulose5-phosphate → 3 H2O + Phosphate + Pyridoxal phosphate + L-Glutamate + H+ in the cytosol. Pyridoxal 5-phosphate synthase, no gene assigned.

Genes: PT7_RS04910, PT7_RS09990, PT7_RS05685, PT7_RS09905, PT7_RS02275, PT7_RS02305, PT7_RS07260